(R)-pantothenate biosynthesis in Alcanivorax borkumensis SK2

Class: Cofactor biosynthesis. Proteins placed by automatic annotation (unreviewed entries).

Sub-pathway: (R)-pantoate from 3-methyl-2-oxobutanoate
Step 2 of 2: 2-dehydropantoate 2-reductase (EC 1.1.1.169). Genes: ABO_0967 (Q0VQY3), ABO_0629 (Q0VRX1)
  (R)-pantoate + NADP(+) = 2-dehydropantoate + NADPH + H(+) [RHEA:16233]
